Protein homeostasis > ubiquitin-proteasome system > ubiquitin-fold protein conjugation > ubiquitin conjugation (ubiquitylation) > ubiquitin-ligase E3 activities > U-Box E3 ligase activities
Sorghum bicolor, MapMan bin assignment (PLAZA 5.0)

Identifier: 19.2.2.1.4.2
Parent bin: Protein homeostasis > ubiquitin-proteasome system > ubiquitin-fold protein conjugation > ubiquitin conjugation (ubiquitylation) > ubiquitin-ligase E3 activities
Child terms with annotated genes: Protein homeostasis > ubiquitin-proteasome system > ubiquitin-fold protein conjugation > ubiquitin conjugation (ubiquitylation) > ubiquitin-ligase E3 activities > U-Box E3 ligase activities > group-II ligase (26); Protein homeostasis > ubiquitin-proteasome system > ubiquitin-fold protein conjugation > ubiquitin conjugation (ubiquitylation) > ubiquitin-ligase E3 activities > U-Box E3 ligase activities > group-III ligase (15); Protein homeostasis > ubiquitin-proteasome system > ubiquitin-fold protein conjugation > ubiquitin conjugation (ubiquitylation) > ubiquitin-ligase E3 activities > U-Box E3 ligase activities > bifunctional co-chaperone and E3 ubiquitin ligase (CHIP) (2)

Protein homeostasis > ubiquitin-proteasome system > ubiquitin-fold protein conjugation > ubiquitin conjugation (ubiquitylation) > ubiquitin-ligase E3 activities > U-Box E3 ligase activities > group-II ligase (26):
LOC8065702, LOC8064133, LOC8061227, LOC8066457, LOC8060173, LOC8073857, LOC8077230, Sobic.003G391300, LOC8064368, LOC8070080, LOC8077705, LOC8068102, LOC8057721, LOC8056679, LOC8072939, LOC8065353, LOC110430805, LOC8062314, LOC8061473, LOC8076391, LOC8068626, Sobic.001G277700, LOC8073819, LOC8056216, LOC8056192,
LOC8075623

Protein homeostasis > ubiquitin-proteasome system > ubiquitin-fold protein conjugation > ubiquitin conjugation (ubiquitylation) > ubiquitin-ligase E3 activities > U-Box E3 ligase activities > group-III ligase (15):
- LOC8064236 (E3 ubiquitin-protein ligase PUB23)
- LOC8064235 (E3 ubiquitin-protein ligase PUB23)
- LOC8056822 (U-box domain-containing protein 21)
- LOC8061043 (U-box domain-containing protein 26)
- LOC8073188 (E3 ubiquitin-protein ligase PUB23)
- LOC8068609 (U-box domain-containing protein 21)
- LOC8056858 (U-box domain-containing protein 75)
- LOC8079848 (E3 ubiquitin-protein ligase PUB23)
- LOC8062374 (E3 ubiquitin-protein ligase PUB23)
- LOC8077581 (E3 ubiquitin-protein ligase PUB23)
- LOC8060462 (E3 ubiquitin-protein ligase PUB23)
- LOC8065715 (U-box domain-containing protein 21)
- LOC8076501 (E3 ubiquitin-protein ligase PUB23)
- LOC8069446 (U-box domain-containing protein 25)
- Sobic.007G101150

Protein homeostasis > ubiquitin-proteasome system > ubiquitin-fold protein conjugation > ubiquitin conjugation (ubiquitylation) > ubiquitin-ligase E3 activities > U-Box E3 ligase activities > bifunctional co-chaperone and E3 ubiquitin ligase (CHIP) (2):
- LOC8066084 (E3 ubiquitin-protein ligase CHIP)
- LOC8065286 (E3 ubiquitin-protein ligase CHIP)
